XMP biosynthesis via de novo pathway in Gimesia aquarii

Class: Purine metabolism. Proteins placed by automatic annotation (unreviewed entries).

Sub-pathway: XMP from IMP
Step 1 of 1: IMP dehydrogenase (EC 1.1.1.205). Genes: guaB (V202x_02710, A0A517WNU1)
  IMP + NAD(+) + H2O = XMP + NADH + H(+) [RHEA:11708]
